Organism: Clohesyomyces aquaticus. Proteins placed by automatic annotation (unreviewed entries).

Sub-pathway: 2-dehydro-3-deoxy-D-gluconate from pectin
Step 1 of 5: pectinesterase (EC 3.1.1.11). Genes: BCR34DRAFT_497631 (A0A1Y1YF44)
  [(1->4)-alpha-D-galacturonosyl methyl ester](n) + n H2O = [(1->4)-alpha-D-galacturonosyl](n) + n methanol + n H(+) [RHEA:22380]

Pathway: pectin degradation (glycan metabolism) in Clohesyomyces aquaticus.
